One subsystem of AGORA2 Anaerococcus vaginalis ATCC 51170, a genome-scale metabolic model of Anaerococcus vaginalis ATCC 51170, version 2.01: 3 reactions and 4 genes.

- L-Glutamate 5-semialdehyde → 1-Pyrroline-5-carboxylate + H2O + H+ in the cytosol. L-Glutamate 5-Semialdehyde Dehydratase (Spontaneous), no gene assigned.
- Carbamoyl phosphate + Ornithine ⇌ L-citrulline + H+ + phosphate in the cytosol. ornithine carbamoyltransferase (EC 2.1.3.3), encoded by 655811.4.469_21.peg or 655811.4.682_21.peg.
- H+ + Ornithine → CO2 + Putrescine in the cytosol. Ornithine Decarboxylase (EC 4.1.1.17), encoded by g.2788.peg.161 or g.2788.peg.1204.

Genes: 655811.4.469_21.peg, 655811.4.682_21.peg, g.2788.peg.161, g.2788.peg.1204

Subsystem: Urea cycle